Transport reactions in the metabolic network rhea_STRR6 of Streptococcus pneumoniae (strain ATCC BAA-255 / R6)

- glycerol [generic compartment 1] <=> glycerol [generic compartment 2]. Genes: glpF
- fluoride [generic compartment 1] <=> fluoride [generic compartment 2]. Genes: crcB1 or crcB2
